Selenocysteinyl-tRNA(Sec) biosynthesis in Nitrosomonas oligotropha

Class: Aminoacyl-tRNA biosynthesis. Proteins placed by automatic annotation (unreviewed entries).

Sub-pathway: L-seryl-tRNA(Sec) from L-serine and tRNA(Sec)
Step 1 of 1: serine--tRNA ligase (EC 6.1.1.11). Genes: serS (SAMN05216333_10656, A0A1H8MX12)
  tRNA(Ser) + L-serine + ATP = L-seryl-tRNA(Ser) + AMP + diphosphate + H(+) [RHEA:12292]
  tRNA(Sec) + L-serine + ATP = L-seryl-tRNA(Sec) + AMP + diphosphate + H(+) [RHEA:42580]
